One subsystem of EMBL GEMs Nonlabens sediminis NBRC 100970, a genome-scale metabolic model of Nonlabens sediminis NBRC 100970: 3 reactions and 1 gene.
The model file names no subsystems; reactions are grouped by the subsystem or pathway that their identifiers have in BiGG, VMH, KEGG or MetaCyc, so a group may be only a fragment of its pathway.

reaction | equation | compartment | EC | gene rule | PMID
FMNH2 dependent monooxygenase | Reduced FMN + O2 + Taurine → Aminoacetaldehyde + FMN + H+ + H2O + Sulfite | cytosol | - | - | -
Aminoacetaldehyde oxidation | Aminoacetaldehyde + H2O + NAD+ → Glycine + 2 H+ + NADH | cytosol | - | WP_042278514.1 | -
Thiosulfate Reductase | 2 Reduced glutathione + Thiosulfate ⇌ Oxidized glutathione + Hydrogen sulfide + Sulfite | cytosol | 2.8.1.3 | - | -

Subsystem: Sulfur metabolism